DUMP biosynthesis in Mesorhizobium kowhaii

Class: Pyrimidine metabolism. Proteins placed by automatic annotation (unreviewed entries).

Sub-pathway: dUMP from dCTP (dUTP route)
Step 2 of 2: dUTP diphosphatase (EC 3.6.1.23). Genes: dut (B5V02_14220, A0A2W7C3K9)
  dUTP + H2O = dUMP + diphosphate + H(+) [RHEA:10248]
